Organism: Pseudomonas cerasi. Proteins placed by automatic annotation (unreviewed entries).

Member: pyruvate, water dikinase (EC 2.7.9.2). Genes: ppsA (PL963_03224, A0A193SRY9)
  pyruvate + ATP + H2O = phosphoenolpyruvate + AMP + phosphate + 2 H(+) [RHEA:11364]
Member: glucose-6-phosphate isomerase (EC 5.3.1.9). Genes: pgi (PL963_00501, A0A193SLW7)
  alpha-D-glucose 6-phosphate = beta-D-fructose 6-phosphate [RHEA:11816]
Member: triose-phosphate isomerase (EC 5.3.1.1). Genes: tpiA (PL963_04268, A0A193STT5)
  D-glyceraldehyde 3-phosphate = dihydroxyacetone phosphate [RHEA:18585]
Member: phosphoenolpyruvate carboxykinase (ATP) (EC 4.1.1.49). Genes: pckA (PL963_00169, A0A193SI60)
  oxaloacetate + ATP = phosphoenolpyruvate + ADP + CO2 [RHEA:18617]

Pathway: gluconeogenesis (carbohydrate biosynthesis) in Pseudomonas cerasi.
